Gut microbiome atlas model msp_1094: Pyruvate metabolism
Organism: unclassified Christensenellaceae-Catabacteriaceae (metagenomic species pangenome msp_1094)
6 reactions.
The model file names no subsystems; reactions are grouped by the subsystem or pathway that their identifiers have in BiGG, VMH, KEGG or MetaCyc, so a group may be only a fragment of its pathway.

1. ATP:pyruvate,orthophosphate phosphotransferase (rxn00151), EC 2.7.9.1
   PPi + AMP + Phosphoenolpyruvate -> ATP + Phosphate + Pyruvate + H+  (cytosol)

2. Acetyl-CoA:formate C-acetyltransferase (rxn00157), EC 2.3.1.54
   CoA + Pyruvate -> Acetyl-CoA + Formate  (cytosol)

3. Acetyl phosphate phosphohydrolase (rxn00227), EC 3.6.1.7
   H2O + Acetylphosphate -> Phosphate + Acetate + 2 H+  (cytosol)

4. S-(2-Hydroxyacyl)glutathione hydrolase (rxn01274), EC 3.1.2.6
   H2O + (R)-S-Lactoylglutathione -> GSH + H+ + D-Lactate  (cytosol)

5. NTP:pyruvate O2-phosphotransferase (rxn01667), EC 2.7.1.40
   Phosphoenolpyruvate + NDP -> Pyruvate + NTP  (cytosol)

6. (R)-Lactaldehyde:NAD+ oxidoreductase (rxn01831), EC 1.1.1.78, 1.1.1.79, 1.1.1.21
   NADH + H+ + 2-Oxopropanal -> NAD + D-Lactaldehyde  (cytosol)